Clusters of the STRING functional association network
Organism: Trifolium pratense
Each line gives the genes, then the name.

L195_g049564, L195_g057508, L195_g032079, L195_g017276, L195_g014102 -> Mixed, incl. Protein of unknown function DUF677, and Adaptor protein Cbl, N-terminal domain superfamily
L195_g050954, L195_g051376, L195_g036928, L195_g037500, L195_g045612 -> Mixed, incl. Uncharacterized GPI-anchored protein At1g61900-lke, and Exine
L195_g052964, L195_g035561, L195_g039066, L195_g039084, L195_g046148, L195_g017403, L195_g024088 -> Mixed, incl. Protein PEP-related development arrested 1, and DESIGUAL/Modifying wall lignin-1/2
L195_g036106, L195_g016005, L195_g016560, L195_g009277, L195_g010651 -> Mixed, incl. Ribonuclease III, and APO domain
L195_g051186, L195_g061304, L195_g055399, L195_g063915, L195_g036904, L195_g042032, L195_g019453, L195_g020358, L195_g021759, L195_g026228, L195_g001681, L195_g004088 -> Mixed, incl. Intron Large complex component GCFC2-like, and GCF, C-terminal
L195_g048289, L195_g037051, L195_g039287, L195_g043859, L195_g018565, L195_g008365 -> Mixed, incl. Armadillo/beta-catenin-like repeat, and Acetyltransferase (GNAT) family
L195_g055399, L195_g036904, L195_g019453, L195_g026228, L195_g001681, L195_g004088 -> Intron Large complex component GCFC2-like, and GCF, C-terminal
L195_g050522, L195_g027230, L195_g028515, L195_g041931, L195_g042319, L195_g045329, L195_g045954, L195_g016335, L195_g017492, L195_g025217, L195_g025734, L195_g009524, L195_g010737 -> Mixed, incl. Uncharacterized GPI-anchored protein At1g61900-lke, and GPI-anchored protein At5g19230-like
L195_g027230, L195_g041931, L195_g045329, L195_g045954, L195_g016335, L195_g017492, L195_g025217 -> Mixed, incl. GPI-anchored protein At5g19230-like, and Uncharacterized GPI-anchored protein At1g61900-lke
L195_g050522, L195_g042319, L195_g025734, L195_g009524, L195_g010737 -> Mixed, incl. Uncharacterized GPI-anchored protein At1g61900-lke, and Exine
L195_g048493, L195_g048739, L195_g050361, L195_g054321, L195_g056046, L195_g031146, L195_g031229, L195_g035592, L195_g038074, L195_g038313, L195_g040650, L195_g040802, L195_g041085, L195_g042703, L195_g044918, L195_g046876, L195_g047249, L195_g047812, L195_g016714, L195_g022135, L195_g022116, L195_g026141, L195_g002844, L195_g006474, L195_g010912, L195_g013413 -> Mostly uncharacterized, incl. Respiratory burst, and Protein DMP
L195_g048493, L195_g048739, L195_g056046, L195_g031146, L195_g031229, L195_g035592, L195_g038074, L195_g040650, L195_g040802, L195_g041085, L195_g042703, L195_g044918, L195_g047249, L195_g022135, L195_g022116, L195_g026141, L195_g002844, L195_g006474, L195_g010912 -> Mixed, incl. Protein DMP, and Fasciclin-like arabinogalactan protein
L195_g048493, L195_g048739, L195_g056046, L195_g031229, L195_g040650, L195_g041085, L195_g047249, L195_g022135, L195_g026141, L195_g002844, L195_g006474, L195_g010912 -> Mixed, incl. Fasciclin-like arabinogalactan protein, and Respiratory burst
L195_g056046, L195_g031229, L195_g047249, L195_g026141, L195_g006474 -> Mixed, incl. Fasciclin domain, and Respiratory burst
L195_g035592, L195_g040802, L195_g042703, L195_g044918, L195_g022116 -> Mixed, incl. Protein of unknown function DUF677, and Protein DMP
L195_g038313, L195_g046876, L195_g047812, L195_g016714, L195_g013413 -> Mixed, incl. Respiratory burst, and Late embryogenesis abundant protein
L195_g056889, L195_g033534, L195_g036370, L195_g042301, L195_g015051 -> Mixed, incl. CRS1 / YhbY (CRM) domain, and NAC domain-containing protein SOG1-like
L195_g030470, L195_g018072, L195_g022919, L195_g006834, L195_g012113 -> Mixed, incl. Mediator complex subunit 15, KIX domain, and Protein of unknown function DUF1644
L195_g049952, L195_g044492, L195_g022020, L195_g023033, L195_g000136 -> Mixed, incl. BTB/POZ domain-containing protein, and Small auxin-up RNA
L195_g048572, oleosin, L195_g051481, L195_g052001, L195_g060281, L195_g054359, L195_g055299, L195_g055677, L195_g056035, L195_g056196, L195_g056231, L195_g032599, L195_g033161, L195_g033375, L195_g033992, L195_g034600, L195_g035071, L195_g035523, L195_g036654, L195_g037834, L195_g038912, L195_g040408, L195_g041503, L195_g042228, L195_g015109, L195_g019384, L195_g023123, L195_g024342, L195_g024792, L195_g000872, L195_g003372, L195_g003916, L195_g005167, L195_g005973, L195_g012606 -> Mostly uncharacterized, incl. Response to nitric oxide, and BURP domain-containing protein
L195_g048572, oleosin, L195_g051481, L195_g052001, L195_g060281, L195_g055299, L195_g055677, L195_g056231, L195_g032599, L195_g033161, L195_g033375, L195_g033992, L195_g034600, L195_g035071, L195_g035523, L195_g036654, L195_g037834, L195_g038912, L195_g040408, L195_g041503, L195_g042228, L195_g015109, L195_g019384, L195_g023123, L195_g024342, L195_g024792, L195_g003372, L195_g005973, L195_g012606 -> Mostly uncharacterized, incl. Response to nitric oxide, and PADRE domain
L195_g048572, L195_g055299, L195_g055677, L195_g056231, L195_g034600, L195_g035071, L195_g035523, L195_g036654, L195_g038912, L195_g040408, L195_g041503, L195_g042228, L195_g019384, L195_g023123, L195_g024792, L195_g003372, L195_g005973, L195_g012606 -> Mostly uncharacterized, incl. WUSCHEL-related homeobox 4, and Wound-induced protein WI12
L195_g035071, L195_g019384, L195_g024792, L195_g003372, L195_g005973, L195_g012606 -> Mixed, incl. WUSCHEL-related homeobox 4, and Regulation of meiotic nuclear division
L195_g055299, L195_g055677, L195_g038912, L195_g040408, L195_g042228 -> Mixed, incl. DESIGUAL/Modifying wall lignin-1/2, and PADRE domain
L195_g052001, L195_g033161, L195_g033375, L195_g033992, L195_g024342 -> Mixed, incl. Early nodulin-like protein domain, and Alpha-Amylase Inhibitors (AAI), Lipid Transfer (LT) and Seed Storage (SS) Protein
L195_g054359, L195_g056035, L195_g056196, L195_g000872, L195_g005167 -> Mixed, incl. Protein of unknown function DUF726, and LysM domain
L195_g057006, L195_g035438, L195_g037355, L195_g043460, L195_g000235, L195_g000240, L195_g000939 -> Mixed, incl. Protein PSK SIMULATOR, and Acetyltransferase (GNAT) domain
L195_g054782, L195_g057080, L195_g045025, L195_g020597, L195_g024536 -> Mixed, incl. QLQ is named after the conserved Gln, Leu, Gln motif. QLQ is found at the N-terminus of SWI2/SNF2 protein, which has been shown to be involved in protein-protein interactions. QLQ has been postulated to be involved in mediating protein interactions ..., and Extrinsic component of plasma membrane
L195_g051640, L195_g028621, L195_g029782, L195_g030484, L195_g032651, L195_g044414 -> Mixed, incl. Double-strand break repair involved in meiotic recombination, and Lipoxygenase homology 2 (beta barrel) domain
L195_g052694, L195_g056732, L195_g029973, L195_g019294, L195_g008185 -> Mixed, incl. Steroid hydroxylase activity, and GPI-anchored protein At5g19230-like
L195_g048040, L195_g052558, L195_g061064, L195_g028668, L195_g029900, L195_g035533, L195_g038156, L195_g041112, L195_g045269, L195_g011611 -> Mixed, incl. Cellular response to freezing, and NAC domain-containing protein SOG1-like
L195_g048040, L195_g052558, L195_g029900, L195_g038156, L195_g041112 -> Mixed, incl. Alpha-Amylase Inhibitors (AAI), Lipid Transfer (LT) and Seed Storage (SS) Protein, and Exine
L195_g058425, L195_g051112, L195_g051283, L195_g054274, L195_g030009, L195_g030993, L195_g032195, lectin-3, L195_g033119, L195_g033653, L195_g033669, L195_g034531, L195_g008306, L195_g042038, L195_g043157, L195_g043292, L195_g026566, L195_g044195, L195_g047222, oleosin-7, L195_g019465, L195_g023728, L195_g024351, L195_g024592, L195_g026248, L195_g000185, L195_g001236, L195_g001614, L195_g007587, L195_g007720, L195_g009169, L195_g012150, L195_g013041 -> Mixed, incl. Allene oxide cyclase/Dirigent protein, and Vacuolar protein sorting-associated protein 62
L195_g058425, L195_g051283, L195_g054274, L195_g030009, L195_g030993, L195_g033653, L195_g033669, L195_g034531, L195_g008306, L195_g042038, L195_g043157, L195_g043292, L195_g044195, L195_g047222, oleosin-7, L195_g023728, L195_g024351, L195_g024592, L195_g026248, L195_g000185, L195_g001236, L195_g007587, L195_g007720, L195_g009169, L195_g012150, L195_g013041 -> Mixed, incl. Allene oxide cyclase/Dirigent protein, and Protein BREVIS RADIX-like
L195_g054274, L195_g030009, L195_g033653, L195_g034531, L195_g008306, L195_g042038, oleosin-7, L195_g026248, L195_g000185, L195_g007720, L195_g013041 -> Mixed, incl. Protein BREVIS RADIX-like, and Epidermis development
L195_g054274, L195_g030009, L195_g042038, oleosin-7, L195_g026248 -> Mixed, incl. Seed oilbody biogenesis, and 1-aminocyclopropane-1-carboxylate oxidase activity
L195_g058425, L195_g051283, L195_g030993, L195_g043157, L195_g043292, L195_g047222, L195_g023728, L195_g024351, L195_g024592, L195_g001236, L195_g007587, L195_g009169, L195_g012150 -> Mixed, incl. Vacuolar protein sorting-associated protein 62, and CoA pyrophosphatase activity
L195_g051283, L195_g030993, L195_g043292, L195_g024351, L195_g012150 -> Mixed, incl. Legume lectin, and Vacuolar protein sorting-associated protein 62
L195_g043157, L195_g047222, L195_g024592, L195_g007587, L195_g009169 -> Mixed, incl. CoA pyrophosphatase activity, and Blue (type 1) copper protein, binding site
L195_g048596, L195_g048652, L195_g052920, L195_g057538, L195_g028951, L195_g029695, L195_g029727, L195_g031394, L195_g031437, L195_g031773, L195_g034472, L195_g036258, L195_g037731, L195_g039184, L195_g042394, L195_g041886, L195_g043319, L195_g017578, L195_g020309, L195_g012635, L195_g023056, L195_g023456, L195_g025014, L195_g026620, L195_g003368, L195_g006250, L195_g010585, L195_g011935, L195_g012634 -> glycerol-3-phosphate O-acyltransferase activity, and Haloacid dehalogenase-like hydrolase
